External stimuli response > pathogen > defense mechanisms > systemic acquired resistance (SAR)
Triticum aestivum, MapMan bin assignment (PLAZA 5.0)

Identifier: 26.9.3.1
Parent bin: External stimuli response > pathogen > defense mechanisms
Child terms with annotated genes: External stimuli response > pathogen > defense mechanisms > systemic acquired resistance (SAR) > regulatory protein (NPR1) (5); External stimuli response > pathogen > defense mechanisms > systemic acquired resistance (SAR) > NPR1-interactive transcription factor (TGA) (14); External stimuli response > pathogen > defense mechanisms > systemic acquired resistance (SAR) > regulatory protein (SNI1) (3); External stimuli response > pathogen > defense mechanisms > systemic acquired resistance (SAR) > regulatory protein (CBP60/SARD) (52); External stimuli response > pathogen > defense mechanisms > systemic acquired resistance (SAR) > pipecolic acid metabolism (29)

External stimuli response > pathogen > defense mechanisms > systemic acquired resistance (SAR) > regulatory protein (NPR1) (5):
LOC123060358, LOC123068888, LOC123077414, TraesCS4A03G1182600, TraesCS7D03G0041900

External stimuli response > pathogen > defense mechanisms > systemic acquired resistance (SAR) > NPR1-interactive transcription factor (TGA) (14):
- LOC123043615 (transcription factor TGA2.1)
- LOC123051494 (transcription factor TGA2.1)
- LOC123061123 (transcription factor HBP-1b(c38))
- LOC123062352 (transcription factor HBP-1b(c1)-like)
- LOC123078203 (transcription factor HBP-1b(c38)-like)
- LOC123079489 (transcription factor HBP-1b(c1)-like)
- LOC123085712 (transcription factor TGA2.2)
- LOC123092295 (transcription factor TGA2.2)
- LOC123149981 (transcription factor TGAL3)
- LOC123161234 (transcription factor TGAL3)
- LOC123170285 (transcription factor TGAL3)
- LOC123187416 (transcription factor TGA2.1)
- LOC543179 (transcription factor HBP-1b(c1)-like)
- LOC543403 (transcription factor HBP-1b(c38)-like)

External stimuli response > pathogen > defense mechanisms > systemic acquired resistance (SAR) > regulatory protein (SNI1) (3):
LOC123127618, LOC123137383, LOC123144725

External stimuli response > pathogen > defense mechanisms > systemic acquired resistance (SAR) > regulatory protein (CBP60/SARD) (52):
- LOC101290634 (calmodulin-binding protein 60 D)
- LOC123045561 (calmodulin-binding protein 60 D)
- LOC123053405 (calmodulin-binding protein 60 D)
- LOC123058932 (uncharacterized LOC123058932)
- LOC123059924 (calmodulin-binding protein 60 C)
- LOC123067029 (uncharacterized LOC123067029)
- LOC123068377 (calmodulin-binding protein 60 B)
- LOC123072856 (uncharacterized LOC123072856)
- LOC123076922 (calmodulin-binding protein 60 B)
- LOC123081011 (uncharacterized LOC123081011)
- LOC123085637 (calmodulin-binding protein 60 D)
- LOC123094896 (calmodulin-binding protein 60 D)
- LOC123099974 (calmodulin-binding protein 60 D)
- LOC123102585 (calmodulin-binding protein 60 D)
- LOC123102587 (calmodulin-binding protein 60 A)
- LOC123102617 (calmodulin-binding protein 60 C)
- LOC123105236 (calmodulin-binding protein 60 D)
- LOC123105237 (uncharacterized LOC123105237)
- LOC123105718 (calmodulin-binding protein 60 A)
- LOC123107905 (calmodulin-binding protein 60 F)
- LOC123110770 (uncharacterized LOC123110770)
- LOC123110772 (calmodulin-binding protein 60 D)
- LOC123110774 (calmodulin-binding protein 60 B)
- LOC123110801 (calmodulin-binding protein 60 D)
- LOC123113499 (scarecrow-like protein 21)
- LOC123113500 (calmodulin-binding protein 60 F)
- LOC123113501 (calmodulin-binding protein 60 D)
- LOC123113503 (uncharacterized LOC123113503)
- LOC123114050 (calmodulin-binding protein 60 D)
- LOC123119771 (calmodulin-binding protein 60 D)
- LOC123119774 (calmodulin-binding protein 60 A)
- LOC123119799 (uncharacterized LOC123119799)
- LOC123123029 (calmodulin-binding protein 60 B)
- LOC123123031 (calmodulin-binding protein 60 D)
- LOC123123032 (uncharacterized LOC123123032)
- LOC123123540 (calmodulin-binding protein 60 D)
- LOC123127495 (calmodulin-binding protein 60 B)
- LOC123130290 (protein SAR DEFICIENT 1)
- LOC123130935 (protein SAR DEFICIENT 1)
- LOC123132508 (calmodulin-binding protein 60 B)
- LOC123133715 (protein SAR DEFICIENT 1)
- LOC123136584 (calmodulin-binding protein 60 B)
- LOC123137217 (calmodulin-binding protein 60 B)
- LOC123141098 (protein SAR DEFICIENT 1)
- LOC123141769 (protein SAR DEFICIENT 1)
- LOC123144100 (calmodulin-binding protein 60 B)
- LOC123144592 (calmodulin-binding protein 60 D)
- LOC123189313 (calmodulin-binding protein 60 D)
- TraesCS1B03G0144700
- TraesCS1B03G0145000
- TraesCS2B03G1572900
- TraesCS3B03G1500800

External stimuli response > pathogen > defense mechanisms > systemic acquired resistance (SAR) > pipecolic acid metabolism (29):
- LOC123049313 (protein SAR DEFICIENT 4)
- LOC123081529 (probable flavin-containing monooxygenase 1)
- LOC123081530 (probable flavin-containing monooxygenase 1)
- LOC123081532 (probable flavin-containing monooxygenase 1)
- LOC123081533 (probable flavin-containing monooxygenase 1)
- LOC123089278 (probable flavin-containing monooxygenase 1)
- LOC123089279 (probable flavin-containing monooxygenase 1)
- LOC123089280 (probable flavin-containing monooxygenase 1)
- LOC123089283 (probable flavin-containing monooxygenase 1)
- LOC123089284 (probable flavin-containing monooxygenase 1)
- LOC123100343 (probable flavin-containing monooxygenase 1)
- LOC123100345 (probable flavin-containing monooxygenase 1)
- LOC123100346 (probable flavin-containing monooxygenase 1)
- LOC123100347 (probable flavin-containing monooxygenase 1)
- LOC123100348 (probable flavin-containing monooxygenase 1)
- LOC123104245 (probable sarcosine oxidase)
- LOC123104246 (probable sarcosine oxidase)
- LOC123107290 (probable sarcosine oxidase)
- LOC123112501 (probable sarcosine oxidase)
- LOC123112502 (probable sarcosine oxidase)
- LOC123122007 (probable sarcosine oxidase)
- LOC123122008 (probable sarcosine oxidase)
- LOC123123452 (protein SAR DEFICIENT 4)
- LOC123137633 (probable sarcosine oxidase)
- LOC123181412 (protein SAR DEFICIENT 4)
- LOC123182429 (probable sarcosine oxidase)
- TraesCS1A03G0764900
- TraesCS5B03G0716000
- TraesCS5B03G0716400
